Organism: Gelidibacter maritimus. Proteins placed by automatic annotation (unreviewed entries).

Other members. Genes: efp (H3Z82_17020, A0A7W2M8E8)

Pathway: polypeptide chain elongation (protein biosynthesis) in Gelidibacter maritimus.
